Coenzyme A biosynthesis in Aporhodopirellula rubra

Class: Cofactor biosynthesis. Proteins placed by automatic annotation (unreviewed entries).

Sub-pathway: CoA from (R)-pantothenate
Step 1 of 5: pantothenate kinase (EC 2.7.1.33). Genes: coaX (FHS27_005966, A0A7W5E4R9)
  (R)-pantothenate + ATP = (R)-4'-phosphopantothenate + ADP + H(+) [RHEA:16373]
Step 4 of 5: pantetheine-phosphate adenylyltransferase (EC 2.7.7.3). Genes: coaD (FHS27_002674, A0A7W5H6D2)
  (R)-4'-phosphopantetheine + ATP + H(+) = 3'-dephospho-CoA + diphosphate [RHEA:19801]
Step 5 of 5: dephospho-CoA kinase (EC 2.7.1.24). Genes: coaE (FHS27_006070, A0A7W5E4W3)
  3'-dephospho-CoA + ATP = ADP + CoA + H(+) [RHEA:18245]
